One subsystem of Path2Models BMID000000142254, a genome-scale metabolic model of Leishmania donovani: 4 reactions and 2 genes.
The model assigns no subsystems; reactions are grouped by the KEGG pathway of their KEGG reaction, so a group may be only a fragment of its pathway. Arrows are two-way because the pipeline did not curate directions.

1. protein N6-(octanoyl)lysine:sulfur sulfurtransferase, EC 2.8.1.8
   2 5'-deoxyadenosine + 2 L-methionine zwitterion + a [lipoyl-carrier protein] N6-lipoyl-L-lysine <=> 2 S-adenosyl-L-methionine + Protein N6-(octanoyl)lysine + 2 a sulfur acceptor  (intracellular)
   Genes: LDBPK_190350

2. octanoyl-[acp]:protein N6-octanoyltransferase, EC 2.3.1.181
   apoprotein + octanoyl-[acyl-carrier protein] <=> Protein N6-(octanoyl)lysine + holo-[acyl-carrier protein]  (intracellular)
   Genes: LDBPK_363230

3. lipoyl-[acp]:protein N6-lipoyltransferase, EC 2.3.1.181
   holo-[acyl-carrier protein] + a [lipoyl-carrier protein] N6-lipoyl-L-lysine <=> Lipoyl-[acp] + apoprotein  (intracellular)
   Genes: LDBPK_363230

4. octanoyl-[acp]:sulfur sulfurtransferase, EC 2.8.1.8
   2 5'-deoxyadenosine + 2 L-methionine zwitterion + Lipoyl-[acp] <=> 2 S-adenosyl-L-methionine + 2 a sulfur acceptor + octanoyl-[acyl-carrier protein]  (intracellular)
   Genes: LDBPK_190350

Genes: LDBPK_190350, LDBPK_363230

Subsystem: Lipoic acid metabolism